Organism: Phyllostachys edulis
Source: MapMan bin assignment (PLAZA 5.0)

Genes assigned to this bin (12):
PH02Gene00184, PH02Gene03534, PH02Gene04995, PH02Gene04996, PH02Gene11439, PH02Gene18709, PH02Gene23801, PH02Gene32621, PH02Gene39643, PH02Gene41329, PH02Gene45333, PH02Gene48239

MapMan bin: Cell wall organisation > lignin > monolignol conjugation and polymerization > lignin laccase
Identifier: 21.6.2.2
Parent bin: Cell wall organisation > lignin > monolignol conjugation and polymerization
